Organism: Rattus norvegicus (translated from human by orthology)

Regulation collected from pathway and interaction resources:
- E2f4 regulates transcription of [this gene product] [HTRIdb; PMID 17531812]

Target: A0A8I5ZXH0
Identifier: A0A8I5ZXH0